Regulon: OGLUM02G26190 targets
Species: Oryza glumaepatula
Database: PlantRegMap
Method: promoter scan with the factor's binding motif, no further support

Genes with the motif in their promoter (1015):
OGLUM02G19210 OGLUM01G07830 OGLUM09G08630 OGLUM03G40140 OGLUM04G13230 OGLUM06G23460 OGLUM02G00720 OGLUM07G02610 OGLUM05G14270 OGLUM11G01350 EPlOGLuG00000003331 OGLUM01G23900 OGLUM02G31820 OGLUM07G21880 OGLUM05G07190 OGLUM06G25930 OGLUM06G03730 OGLUM02G03720 OGLUM04G26840 OGLUM04G12530 OGLUM10G15730 OGLUM01G29920 OGLUM03G00110 OGLUM09G15110 OGLUM01G31620
OGLUM10G05850 OGLUM10G19920 OGLUM10G03310 OGLUM10G10880 EPlOGLuG00000003126 EPlOGLuG00000002996 OGLUM11G18800 OGLUM11G19960 OGLUM02G17040 OGLUM05G15050 OGLUM11G04740 OGLUM01G33190 EPlOGLuG00000002439 OGLUM03G24200 OGLUM05G09690 OGLUM01G41310 OGLUM02G01710 EPlOGLuG00000001261 OGLUM01G49760 EPlOGLuG00000000797 OGLUM05G02830 OGLUM11G21640 OGLUM04G07520 OGLUM11G19610 OGLUM09G07680
OGLUM11G02720 OGLUM04G30580 OGLUM12G05770 OGLUM09G12740 OGLUM07G07180 OGLUM03G03460 OGLUM04G01020 OGLUM11G18620 OGLUM08G02170 OGLUM05G05680 OGLUM08G09390 OGLUM04G24820 OGLUM08G20510 OGLUM03G18920 EPlOGLuG00000000822 EPlOGLuG00000000747 OGLUM06G10890 OGLUM03G35030 OGLUM03G40610 OGLUM07G07350 OGLUM01G06870 OGLUM07G00260 OGLUM03G33350 OGLUM03G27300 OGLUM05G03320
OGLUM02G29220 OGLUM12G00870 OGLUM10G07290 OGLUM05G12480 OGLUM06G26550 OGLUM08G02210 OGLUM05G17970 OGLUM01G03610 OGLUM08G08560 OGLUM01G24650 OGLUM03G40980 OGLUM09G04230 OGLUM11G21050 OGLUM03G38740 OGLUM01G36790 OGLUM05G09720 OGLUM05G22120 OGLUM11G16700 OGLUM03G25180 OGLUM05G26860 OGLUM09G21240 OGLUM04G30520 OGLUM03G15210 OGLUM03G00560 OGLUM02G24540
OGLUM03G20130 OGLUM07G07160 OGLUM01G44200 OGLUM11G17990 OGLUM09G05520 OGLUM02G03040 OGLUM12G06250 OGLUM04G09550 OGLUM10G03040 OGLUM04G28290 OGLUM05G12970 OGLUM04G29820 OGLUM08G22710 OGLUM04G08410 OGLUM08G04660 OGLUM09G19350 OGLUM12G10450 OGLUM09G17340 OGLUM01G10330 OGLUM03G08200 OGLUM03G33420 OGLUM10G12530 OGLUM06G28310 OGLUM10G19800 OGLUM01G04740
OGLUM04G03100 OGLUM12G21580 OGLUM05G21070 OGLUM06G08440 OGLUM01G08530 OGLUM01G05740 OGLUM02G19560 OGLUM12G21780 OGLUM04G15400 OGLUM02G30070 OGLUM04G00950 OGLUM05G23030 OGLUM05G01190 OGLUM02G01750 OGLUM02G21590 OGLUM12G01090 EPlOGLuG00000000732 OGLUM02G11920 EPlOGLuG00000001340 OGLUM06G29020 OGLUM06G27740 OGLUM10G07840 OGLUM07G17660 OGLUM07G24250 OGLUM09G00750
OGLUM01G22870 OGLUM02G38910 OGLUM02G34740 OGLUM01G08350 OGLUM02G35070 OGLUM04G10630 OGLUM08G17590 OGLUM04G00140 OGLUM04G05610 OGLUM07G18040 EPlOGLuG00000003112 OGLUM12G08250 OGLUM07G27150 OGLUM09G03800 OGLUM02G05510 OGLUM07G23340 OGLUM08G00040 OGLUM09G05700 OGLUM03G16040 OGLUM06G29200 OGLUM11G15120 OGLUM12G04400 OGLUM10G17830 OGLUM06G03280 OGLUM08G02200
OGLUM02G02730 OGLUM06G19550 OGLUM09G05500 OGLUM10G02190 OGLUM12G21730 OGLUM07G14080 EPlOGLuG00000001260 OGLUM12G08420 OGLUM03G29030 OGLUM09G18750 OGLUM11G07960 OGLUM09G14540 OGLUM04G23180 OGLUM08G25220 OGLUM09G12030 OGLUM04G08350 OGLUM04G19950 OGLUM02G16630 OGLUM03G03940 OGLUM02G25880 OGLUM05G22420 OGLUM11G19250 OGLUM03G06860 OGLUM11G04850 OGLUM07G17250
OGLUM01G21570 OGLUM12G12820 OGLUM05G06750 OGLUM03G21950 OGLUM07G01930 OGLUM10G11370 OGLUM01G11980 OGLUM10G09310 OGLUM03G21720 OGLUM01G14800 OGLUM11G10100 OGLUM12G15620 OGLUM12G13850 OGLUM06G01630 OGLUM05G05970 OGLUM08G00150 OGLUM12G18350 OGLUM12G01870 OGLUM11G23000 OGLUM02G17600 OGLUM10G07250 OGLUM03G13960 OGLUM11G14390 OGLUM09G11120 OGLUM08G07710
OGLUM06G29430 OGLUM03G39940 EPlOGLuG00000000710 OGLUM08G14620 OGLUM01G07450 OGLUM06G01140 OGLUM01G24820 OGLUM02G39500 OGLUM06G13480 OGLUM04G07460 OGLUM03G17380 OGLUM06G02870 OGLUM04G19030 OGLUM11G16740 OGLUM09G04570 OGLUM02G23420 OGLUM05G15390 OGLUM03G39700 OGLUM12G08000 OGLUM03G32950 OGLUM07G10330 OGLUM08G16110 OGLUM04G05250 OGLUM10G04960 OGLUM08G06330
OGLUM03G00120 OGLUM05G05340 EPlOGLuG00000003550 OGLUM10G09620 OGLUM08G22580 OGLUM02G38490 OGLUM05G00600 OGLUM02G08120 OGLUM03G06350 OGLUM12G03050 OGLUM07G08620 OGLUM01G33320 OGLUM03G00880 OGLUM04G06790 OGLUM04G18840 OGLUM01G36780 OGLUM02G39720 OGLUM03G25990 OGLUM10G13790 OGLUM06G14640 OGLUM11G01480 OGLUM03G03900 OGLUM01G40710 OGLUM05G07230 OGLUM12G17530
EPlOGLuG00000002416 OGLUM04G08970 OGLUM09G13350 OGLUM02G23530 OGLUM07G07810 EPlOGLuG00000003450 OGLUM11G22380 OGLUM09G05000 OGLUM03G23410 OGLUM01G31090 OGLUM12G01080 OGLUM02G17230 OGLUM01G49290 OGLUM04G28510 OGLUM12G14890 OGLUM08G03940 OGLUM03G30490 OGLUM09G02590 OGLUM12G07340 OGLUM02G28010 OGLUM11G08840 OGLUM04G23440 OGLUM05G23240 OGLUM03G21100 OGLUM05G07550
OGLUM09G09120 OGLUM07G24680 OGLUM11G04010 OGLUM05G03740 OGLUM02G08180 OGLUM01G30520 OGLUM08G14190 OGLUM07G26870 EPlOGLuG00000002285 OGLUM06G21540 OGLUM11G03520 OGLUM11G05600 OGLUM08G17780 OGLUM11G12530 OGLUM11G12750 OGLUM04G10290 EPlOGLuG00000002417 OGLUM02G29520 OGLUM04G09040 OGLUM12G06270 OGLUM03G03890 OGLUM12G07520 OGLUM09G02570 OGLUM12G17810 OGLUM02G12660
EPlOGLuG00000000166 OGLUM11G03940 OGLUM02G02810 OGLUM07G01150 OGLUM02G16240 OGLUM03G02890 OGLUM08G16270 OGLUM12G05160 OGLUM07G09800 OGLUM03G25500 OGLUM12G17610 OGLUM09G02540 OGLUM02G25520 OGLUM09G19450 OGLUM06G08280 OGLUM08G04520 OGLUM02G29140 OGLUM04G19020 EPlOGLuG00000001564 OGLUM01G07910 OGLUM03G39320 OGLUM07G16790 OGLUM03G29800 OGLUM01G49230 OGLUM06G14550
OGLUM02G30060 OGLUM06G18070 OGLUM04G09630 OGLUM09G18770 EPlOGLuG00000003532 OGLUM06G02530 OGLUM11G17690 OGLUM07G00580 OGLUM03G00210 EPlOGLuG00000002813 OGLUM05G27150 OGLUM04G20690 OGLUM11G18400 OGLUM06G03050 OGLUM01G33820 OGLUM01G22010 OGLUM01G16790 OGLUM05G07800 OGLUM01G26060 OGLUM04G18680 OGLUM01G41080 OGLUM07G12320 OGLUM02G06060 OGLUM06G26160 OGLUM07G01660
OGLUM05G08430 OGLUM05G12830 OGLUM08G21310 OGLUM01G28690 OGLUM09G03620 EPlOGLuG00000001262 OGLUM06G09850 OGLUM04G30590 OGLUM07G11760 OGLUM01G14210 OGLUM06G03750 OGLUM03G33720 OGLUM03G26970 OGLUM11G21160 OGLUM01G12350 OGLUM08G02030 OGLUM07G00420 OGLUM02G03410 OGLUM05G12220 OGLUM01G17430 OGLUM09G21000 OGLUM01G47190 OGLUM07G01810 OGLUM09G01560 OGLUM07G08570
OGLUM08G15250 OGLUM03G11290 OGLUM03G17330 OGLUM06G15950 EPlOGLuG00000001925 OGLUM05G12800 OGLUM12G20580 OGLUM04G20660 OGLUM06G27950 OGLUM03G22790 OGLUM12G15380 OGLUM05G13770 OGLUM07G26110 OGLUM05G25310 OGLUM02G38840 OGLUM09G14770 OGLUM05G16400 OGLUM05G24100 EPlOGLuG00000002754 OGLUM07G27360 OGLUM03G21200 OGLUM10G03810 OGLUM03G38530 OGLUM01G00820 OGLUM07G13260
OGLUM08G00950 OGLUM05G21640 OGLUM03G34990 OGLUM05G07150 OGLUM02G18250 OGLUM07G07500 OGLUM08G09470 OGLUM01G18380 OGLUM04G09590 OGLUM08G05530 OGLUM03G19600 OGLUM04G05720 OGLUM08G25320 OGLUM02G11340 OGLUM12G01880 OGLUM05G03780 OGLUM02G10870 OGLUM03G30160 OGLUM01G24810 OGLUM02G05210 OGLUM01G47810 OGLUM03G38580 OGLUM02G18720 OGLUM05G00440 OGLUM09G11960
OGLUM11G12280 OGLUM02G05260 OGLUM06G29390 OGLUM05G14450 OGLUM03G38940 OGLUM02G04430 OGLUM01G50020 OGLUM04G15780 OGLUM02G05140 OGLUM07G16270 OGLUM01G44990 OGLUM02G06350 OGLUM11G18040 OGLUM07G12120 OGLUM02G09330 OGLUM07G00880 OGLUM12G14450 OGLUM11G16520 OGLUM06G21490 OGLUM02G34640 OGLUM12G10350 OGLUM11G14430 OGLUM04G13430 OGLUM05G05280 OGLUM08G20690
OGLUM12G11660 OGLUM05G23640 OGLUM07G15010 EPlOGLuG00000002384 OGLUM02G01430 OGLUM08G10480 EPlOGLuG00000003113 OGLUM02G09220 OGLUM04G15060 OGLUM11G04620 OGLUM02G24370 OGLUM04G09460 OGLUM04G07150 OGLUM04G06300 OGLUM07G18170 OGLUM01G09060 OGLUM07G04810 OGLUM10G07930 OGLUM12G20290 OGLUM10G08400 OGLUM01G27190 EPlOGLuG00000000943 OGLUM11G01720 OGLUM08G02630 OGLUM08G24950
OGLUM01G38960 OGLUM07G02630 OGLUM06G01580 OGLUM06G07460 OGLUM11G21200 OGLUM05G17050 OGLUM08G06220 OGLUM12G17350 OGLUM11G17030 OGLUM05G09460 OGLUM10G06390 OGLUM08G02220 OGLUM09G00820 OGLUM10G18370 OGLUM02G14270 OGLUM02G09210 OGLUM06G14720 OGLUM03G10540 OGLUM04G23610 OGLUM01G40190 OGLUM03G16790 OGLUM02G29740 OGLUM02G08470 OGLUM02G18510 OGLUM05G07860
OGLUM01G13570 OGLUM05G11910 EPlOGLuG00000001224 OGLUM11G22520 OGLUM12G06560 OGLUM07G17950 OGLUM02G32100 OGLUM02G26060 OGLUM11G08870 OGLUM02G37130 OGLUM04G03890 OGLUM09G03530 OGLUM02G11760 OGLUM03G11650 OGLUM02G39440 OGLUM03G36720 OGLUM12G19780 OGLUM12G13520 OGLUM10G15090 OGLUM02G35330 OGLUM02G10940 OGLUM02G22730 OGLUM10G17130 OGLUM03G00310 OGLUM08G22390
OGLUM07G12850 OGLUM01G12630 EPlOGLuG00000000798 OGLUM12G03420 OGLUM03G34100 OGLUM12G12410 OGLUM02G24490 OGLUM03G08230 OGLUM07G09810 OGLUM12G17080 OGLUM02G21450 OGLUM10G09810 OGLUM02G36670 OGLUM07G04360 EPlOGLuG00000002263 OGLUM11G02140 OGLUM12G07470 OGLUM03G26750 OGLUM04G27230 OGLUM02G17520 OGLUM12G15330 EPlOGLuG00000003177 OGLUM08G11270 OGLUM02G31770 OGLUM04G00310
OGLUM02G24900 OGLUM01G46720 OGLUM10G15680 OGLUM06G11620 OGLUM07G13750 OGLUM09G20360 OGLUM01G29390 EPlOGLuG00000002797 OGLUM01G46450 OGLUM07G04860 OGLUM11G22990 EPlOGLuG00000000917 OGLUM06G05090 OGLUM07G17990 OGLUM03G19460 OGLUM01G21930 OGLUM11G03360 OGLUM04G10300 OGLUM03G38640 OGLUM03G40030 OGLUM04G29450 OGLUM10G12690 OGLUM01G20910 OGLUM03G02590 OGLUM08G20500
OGLUM09G20940 OGLUM11G18320 OGLUM10G06820 OGLUM05G26380 OGLUM03G26740 OGLUM12G15150 OGLUM05G12500 OGLUM06G00100 OGLUM01G24830 OGLUM12G14960 OGLUM04G07560 OGLUM02G15800 OGLUM04G14260 OGLUM04G13510 OGLUM03G26650 OGLUM03G05400 OGLUM09G20990 OGLUM12G10930 OGLUM01G25530 OGLUM10G12970 OGLUM11G01780 OGLUM11G14260 OGLUM07G03710 OGLUM11G08910 OGLUM02G36290
OGLUM01G40030 OGLUM03G22190 OGLUM01G49900 OGLUM01G26290 OGLUM06G20150 OGLUM05G29610 OGLUM08G21170 EPlOGLuG00000003394 EPlOGLuG00000000808 OGLUM01G05690 OGLUM03G16140 OGLUM09G04350 OGLUM06G18980 OGLUM10G09080 OGLUM12G17340 OGLUM11G07690 EPlOGLuG00000003088 OGLUM05G05640 OGLUM08G02120 EPlOGLuG00000000105 OGLUM01G50290 OGLUM11G23060 EPlOGLuG00000002926 OGLUM08G17490 OGLUM03G06110
OGLUM12G21380 OGLUM03G26400 OGLUM11G20090 OGLUM02G10910 OGLUM09G15910 OGLUM08G21480 OGLUM07G06770 OGLUM06G20760 OGLUM08G21940 EPlOGLuG00000002186 OGLUM03G26310 EPlOGLuG00000002893 OGLUM06G05490 OGLUM03G15050 OGLUM01G24030 OGLUM01G26790 OGLUM04G05560 OGLUM09G07760 OGLUM03G20120 OGLUM11G16990 OGLUM01G37210 OGLUM01G36400 OGLUM03G22530 OGLUM03G39400 OGLUM12G14570
OGLUM03G18110 OGLUM04G30460 OGLUM12G14560 EPlOGLuG00000000379 OGLUM08G04300 OGLUM12G02260 OGLUM05G02940 OGLUM01G13530 OGLUM02G20940 OGLUM06G15480 OGLUM04G16340 OGLUM03G13110 OGLUM11G08000 OGLUM10G03760 OGLUM08G15660 OGLUM10G19790 OGLUM12G09360 OGLUM11G19150 EPlOGLuG00000000219 OGLUM02G05910 OGLUM10G13040 OGLUM06G03250 OGLUM10G06760 OGLUM03G14670 OGLUM12G16530
OGLUM01G32870 OGLUM11G01340 OGLUM10G07220 OGLUM04G25150 OGLUM02G01500 EPlOGLuG00000000826 OGLUM02G11370 OGLUM01G36200 OGLUM07G04500 OGLUM02G14400 OGLUM02G06910 OGLUM05G24370 OGLUM01G06360 OGLUM12G17020 OGLUM04G19130 OGLUM11G09890 OGLUM12G22010 OGLUM03G20660 EPlOGLuG00000001337 OGLUM03G12690 OGLUM09G07790 OGLUM02G11300 OGLUM03G25030 EPlOGLuG00000003241 EPlOGLuG00000000839
EPlOGLuG00000001243 OGLUM06G03840 OGLUM05G02250 OGLUM05G29010 OGLUM02G13450 OGLUM03G00150 OGLUM09G08930 OGLUM01G00910 OGLUM02G38480 OGLUM03G22830 OGLUM01G11010 EPlOGLuG00000000867 EPlOGLuG00000000802 OGLUM09G12820 OGLUM07G15880 OGLUM04G20440 OGLUM10G04780 OGLUM11G03890 OGLUM06G27160 OGLUM04G07170 OGLUM01G03440 OGLUM01G27970 OGLUM11G05100 OGLUM11G21990 OGLUM03G17730
OGLUM06G08860 OGLUM02G26890 OGLUM11G17000 OGLUM04G00150 OGLUM10G18690 OGLUM03G09880 OGLUM02G21350 OGLUM11G09030 OGLUM09G17050 OGLUM01G12110 OGLUM02G08110 EPlOGLuG00000003540 OGLUM04G20640 OGLUM02G22160 OGLUM06G14120 EPlOGLuG00000001856 OGLUM06G03570 OGLUM08G21830 OGLUM09G19840 OGLUM01G45660 EPlOGLuG00000003137 OGLUM03G22620 OGLUM10G02270 EPlOGLuG00000002879 OGLUM07G18690
OGLUM02G37240 OGLUM12G13600 OGLUM10G08000 OGLUM03G35800 OGLUM11G13110 OGLUM02G16830 OGLUM06G06620 OGLUM11G14310 OGLUM06G17670 OGLUM09G01670 OGLUM12G12510 OGLUM08G17290 OGLUM02G01330 OGLUM04G00790 OGLUM12G21960 OGLUM06G01620 OGLUM01G25680 OGLUM09G05120 OGLUM12G11880 OGLUM10G04440 OGLUM03G41560 OGLUM01G31610 OGLUM07G20660 OGLUM02G18390 OGLUM03G12870
OGLUM06G08070 OGLUM10G10290 OGLUM04G25470 OGLUM01G44310 OGLUM06G06040 OGLUM08G20450 OGLUM06G25800 OGLUM06G01350 OGLUM11G04610 OGLUM02G06860 OGLUM08G16200 OGLUM01G23720 OGLUM04G17740 OGLUM06G12730 OGLUM01G24930 OGLUM02G36740 EPlOGLuG00000000170 OGLUM02G09490 OGLUM06G15310 OGLUM06G00160 OGLUM02G07840 OGLUM07G05280 OGLUM01G12460 EPlOGLuG00000000824 OGLUM06G25210
OGLUM02G09170 OGLUM08G05620 OGLUM04G30630 OGLUM01G17470 OGLUM09G02290 OGLUM05G26620 OGLUM12G02590 OGLUM02G10130 OGLUM08G15900 OGLUM07G23400 OGLUM11G20670 OGLUM05G13160 EPlOGLuG00000000896 OGLUM07G00720 EPlOGLuG00000003340 EPlOGLuG00000001996 OGLUM01G24850 OGLUM06G12530 OGLUM02G15330 OGLUM02G03550 OGLUM03G32450 OGLUM03G21620 OGLUM11G16460 OGLUM11G03250 OGLUM09G02530
OGLUM12G16350 OGLUM01G31720 OGLUM11G13600 OGLUM06G05290 OGLUM03G30200 OGLUM08G23930 OGLUM10G19890 OGLUM08G24530 OGLUM11G19180 OGLUM01G22140 OGLUM02G29000 OGLUM12G21810 OGLUM01G08640 OGLUM06G14100 OGLUM08G00410 OGLUM01G34950 OGLUM09G04430 OGLUM09G04420 OGLUM06G06000 OGLUM12G00880 OGLUM11G14980 OGLUM03G31430 OGLUM01G10290 OGLUM05G26720 OGLUM03G32210
OGLUM09G17390 OGLUM01G02280 OGLUM06G08930 OGLUM09G01630 EPlOGLuG00000001010 OGLUM06G16890 OGLUM09G20890 EPlOGLuG00000003115 OGLUM06G12880 OGLUM03G00370 OGLUM08G00710 OGLUM01G03820 OGLUM12G18110 OGLUM02G07420 OGLUM08G13530 OGLUM07G26570 OGLUM01G16150 OGLUM07G23220 OGLUM02G34950 OGLUM03G18040 OGLUM05G04560 OGLUM07G00090 OGLUM07G00850 OGLUM01G24430 OGLUM01G07460
OGLUM08G05540 EPlOGLuG00000000835 OGLUM06G00890 OGLUM08G10230 OGLUM03G37690 OGLUM12G07920 OGLUM04G04950 OGLUM02G26350 OGLUM02G34630 OGLUM11G08590 OGLUM09G13710 OGLUM10G09490 OGLUM02G32470 OGLUM11G13890 OGLUM08G20360 OGLUM05G10030 OGLUM10G05830 EPlOGLuG00000000082 OGLUM03G20510 OGLUM08G24770 OGLUM03G20460 OGLUM12G12000 OGLUM12G05470 OGLUM11G08740 OGLUM12G08890
OGLUM10G17410 OGLUM01G46900 OGLUM08G02100 OGLUM02G20820 OGLUM06G07510 OGLUM01G12880 OGLUM01G34330 OGLUM07G27290 OGLUM01G08400 EPlOGLuG00000001141 OGLUM02G24910 OGLUM02G19090 OGLUM11G21670 OGLUM09G02380 OGLUM06G16460 OGLUM01G26780 OGLUM12G04310 OGLUM02G01140 OGLUM03G09800 OGLUM06G26900 OGLUM01G02130 OGLUM02G12490 OGLUM06G25540 OGLUM11G22530 EPlOGLuG00000003085
EPlOGLuG00000000185 EPlOGLuG00000001196 OGLUM01G47750 OGLUM02G02280 OGLUM11G22260 OGLUM07G17880 OGLUM08G19030 OGLUM07G21010 EPlOGLuG00000000850 OGLUM01G09260 OGLUM06G28200 OGLUM02G11930 OGLUM12G09290 OGLUM10G14180 OGLUM03G08630 OGLUM06G29540 OGLUM03G05180 OGLUM09G02280 OGLUM01G12540 OGLUM07G17450 OGLUM07G00990 OGLUM04G07290 OGLUM08G11030 OGLUM04G17510 OGLUM06G29710
OGLUM02G25980 OGLUM08G19750 OGLUM01G27980 OGLUM10G17210 OGLUM04G24830 OGLUM02G30540 OGLUM01G09830 EPlOGLuG00000002946 OGLUM11G18980 OGLUM08G24850 OGLUM02G38390 OGLUM02G17770 OGLUM08G00610 EPlOGLuG00000001140 OGLUM05G22570 OGLUM02G00540 OGLUM08G21800 OGLUM09G20880 OGLUM07G15990 OGLUM02G38980 OGLUM02G27030 OGLUM02G39290 EPlOGLuG00000002347 OGLUM10G00260 OGLUM01G46190
OGLUM04G11530 OGLUM05G04420 OGLUM03G31360 OGLUM11G19710 OGLUM03G04570 OGLUM01G21650 OGLUM06G17060 OGLUM02G22820 OGLUM06G15010 OGLUM08G04090 OGLUM04G28910 OGLUM12G06840 OGLUM12G17580 EPlOGLuG00000002599 OGLUM08G00470
